AGORA2 Prevotella maculosa OT 289: Phenylalanine metabolism
Organism: Prevotella maculosa OT 289
11 reactions and 10 genes.
Reactions are grouped by the subsystem they have in other AGORA2 strains.

1. 3-deoxy-D-arabino-heptulosonate 7-phosphate synthetase, EC 4.1.2.15
   D-Erythrose 4-phosphate + H2O + Phosphoenolpyruvate -> 2-Dehydro-3-deoxy-D-arabino-heptonate 7-phosphate + phosphate  (cytoplasm)
   Genes: HMPREF9944_RS11010 and unknown genes

2. 3-dehydroquinate synthase, EC 4.2.3.4
   2-Dehydro-3-deoxy-D-arabino-heptonate 7-phosphate -> 3-Dehydroquinate + phosphate  (cytoplasm)
   Genes: HMPREF9944_RS11055

3. 3-dehydroquinate dehydratase, irreversible, EC 4.2.1.10
   3-Dehydroquinate -> 3-Dehydroshikimate + H2O  (cytoplasm)
   Genes: HMPREF9944_RS04240

4. shikimate dehydrogenase, EC 1.1.1.25
   3-Dehydroshikimate + H+ + NADPH <-> NADP+ + Shikimate  (cytoplasm)
   Genes: HMPREF9944_RS01600

5. shikimate kinase, EC 2.7.1.71
   ATP + Shikimate -> ADP + H+ + Shikimate 5-phosphate  (cytoplasm)
   Genes: HMPREF9944_RS08950

6. 3-phosphoshikimate 1-carboxyvinyltransferase, EC 2.5.1.19
   Phosphoenolpyruvate + Shikimate 5-phosphate <-> 5-O-(1-Carboxyvinyl)-3-phosphoshikimate + phosphate  (cytoplasm)
   Genes: HMPREF9944_RS10385

7. chorismate synthase, EC 4.2.3.5
   5-O-(1-Carboxyvinyl)-3-phosphoshikimate -> chorismate + phosphate  (cytoplasm)
   Genes: HMPREF9944_RS00795

8. chorismate mutase, EC 5.4.99.5
   chorismate -> Prephenate  (cytoplasm)

9. L-arogenate:2-oxoglutarate aminotransferase, EC 2.6.1.57
   L-Arogenate + Oxaloacetate <-> L-aspartate + Prephenate  (cytoplasm)
   Genes: HMPREF9944_RS11015

10. prephenate dehydratase, EC 4.2.1.51
   H+ + Prephenate -> CO2 + H2O + keto-phenylpyruvate  (cytoplasm)
   Genes: HMPREF9944_RS11020

11. Phenylalanine Transaminase, EC 2.6.1.1, 2.6.1.42, 2.6.1.5, 2.6.1.57, 2.6.1.58, 2.6.1.9
   2-Oxoglutarate + L-phenylalanine <-> L-glutamate + keto-phenylpyruvate  (cytoplasm)
   Genes: HMPREF9944_RS11015 or (HMPREF9944_RS06005 and unknown gene)